23S rRNA modification in Pelagibacterium halotolerans B2

Genome GCF_000230555.1 (Alphaproteobacteria); 6 of 12 orthologous groups present.

- RlmE, 23S rRNA U2552 (ribose-2'-O)-methylase RlmE/FtsJ (COG0293; EC 2.1.1.166): KKY_RS04600 (WP_014130142.1, 238 aa)
- RlmH, 23S rRNA pseudoU1915 N3-methylase RlmH (COG1576; EC 2.1.1.177): KKY_RS15445 (WP_014132304.1, 161 aa)
- RlmJ, 23S rRNA A2030 N6-methylase RlmJ (COG2961; EC 2.1.1.266): KKY_RS15910 (WP_014132398.1, 283 aa)
- RlmL, 23S rRNA G2445 N2-methylase RlmL (COG0116; EC 2.1.1.173): KKY_RS11860 (WP_014131594.1, 370 aa)
- RlmN, 23S rRNA A2503 and tRNA A37 adenine C2-methylase RlmN (COG0820; EC 2.1.1.192): KKY_RS02725 (WP_139304955.1, 349 aa), KKY_RS15925 (WP_014132401.1, 399 aa)
- RluA, 23S rRNA- or tRNA-specific pseudouridine synthase RluA (COG0564; EC 5.4.99.28;EC 5.4.99.29): KKY_RS07950 (WP_014130806.1, 333 aa), KKY_RS11780 (WP_014131579.1, 336 aa), KKY_RS18020 (WP_014132822.1, 223 aa)
Not found in this genome: RlmF (COG3129), RlmK (COG1092), RlmM (COG2933), RlhA (COG0826), MrnC (COG1939), YhaM (COG3481)
